Pathway: Porphyrin metabolism - Winslowiella toletana
KEGG pathway eto00860
Organism: Winslowiella toletana (Prokaryotes > Bacteria > Enterobacteria > Winslowiella)
Projected from a reference pathway through KEGG orthologs, so not all of it need apply to this organism.
Class: Metabolism > Metabolism of cofactors and vitamins

## Heme biosynthesis, plants and bacteria, glutamate => heme (module M00121, complete in this genome)
Step 1: L-Glutamate => L-Glutamyl-tRNA(Glu). tRNA(Glu) + L-Glutamate + ATP <=> L-Glutamyl-tRNA(Glu) + Diphosphate + AMP (R05578, EC 6.1.1.17). Catalysed by glutamyl-tRNA synthetase: gltX (RIN69_16190).
Step 2: L-Glutamyl-tRNA(Glu) => (S)-4-Amino-5-oxopentanoate. L-Glutamyl-tRNA(Glu) + NADPH + H+ <=> (S)-4-Amino-5-oxopentanoate + tRNA(Glu) + NADP+ (R04109, EC 1.2.1.70). Catalysed by glutamyl-tRNA reductase: hemA (RIN69_10185).
Step 3: (S)-4-Amino-5-oxopentanoate => 5-Aminolevulinate. 5-Aminolevulinate <=> (S)-4-Amino-5-oxopentanoate (R02272, EC 5.4.3.8). Catalysed by glutamate-1-semialdehyde 2,1-aminomutase: hemL (RIN69_04485).
Step 4: 5-Aminolevulinate => Porphobilinogen. 2 5-Aminolevulinate <=> Porphobilinogen + 2 H2O (R00036, EC 4.2.1.24). Catalysed by porphobilinogen synthase: hemB (RIN69_21150).
Step 5: Porphobilinogen => Hydroxymethylbilane. 4 Porphobilinogen + H2O <=> Hydroxymethylbilane + 4 Ammonia (R00084, EC 2.5.1.61). Catalysed by hydroxymethylbilane synthase: hemC (RIN69_21315).
Step 6: Hydroxymethylbilane => Uroporphyrinogen III. Hydroxymethylbilane <=> Uroporphyrinogen III + H2O (R03165, EC 4.2.1.75). Catalysed by uroporphyrinogen-III synthase: hemD (RIN69_21320).
Step 7: Uroporphyrinogen III => Coproporphyrinogen III. Uroporphyrinogen III <=> Coproporphyrinogen III + 4 CO2 (R03197, EC 4.1.1.37). Catalysed by uroporphyrinogen decarboxylase: hemE (RIN69_20910).
Step 8: Coproporphyrinogen III => Protoporphyrinogen IX. Coproporphyrinogen III + Oxygen <=> Protoporphyrinogen IX + 2 CO2 + 2 H2O (R03220, EC 1.3.3.3). Catalysed by coproporphyrinogen III oxidase: hemF (RIN69_16345). Alternatively: Coproporphyrinogen III + 2 S-Adenosyl-L-methionine <=> Protoporphyrinogen IX + 2 CO2 + 2 L-Methionine + 2 5'-Deoxyadenosine (R06895, EC 1.3.98.3). Catalysed by oxygen-independent coproporphyrinogen III oxidase: hemN (RIN69_22050).
Step 9: Protoporphyrinogen IX => Protoporphyrin. Protoporphyrinogen IX + 3 Quinone <=> Protoporphyrin + 3 Hydroquinone (R09489, EC 1.3.5.3). Catalysed by menaquinone-dependent protoporphyrinogen oxidase: hemG (RIN69_21105).
Step 10: Protoporphyrin => Heme. Protoporphyrin + Fe2+ <=> Heme + 2 H+ (R00310, EC 4.98.1.1). Catalysed by protoporphyrin/coproporphyrin ferrochelatase: hemH (RIN69_05840).

## Siroheme biosynthesis, glutamyl-tRNA => siroheme (module M00846, complete in this genome)
Step 1: L-Glutamyl-tRNA(Glu) => (S)-4-Amino-5-oxopentanoate. Reaction R04109 (hemA), as in step 2 of module M00121.
Step 2: (S)-4-Amino-5-oxopentanoate => 5-Aminolevulinate. Reaction R02272 (hemL), as in step 3 of module M00121.
Step 3: 5-Aminolevulinate => Porphobilinogen. Reaction R00036 (hemB), as in step 4 of module M00121.
Step 4: Porphobilinogen => Hydroxymethylbilane. Reaction R00084 (hemC), as in step 5 of module M00121.
Step 5: Hydroxymethylbilane => Uroporphyrinogen III. Reaction R03165 (hemD), as in step 6 of module M00121.
Step 6: Uroporphyrinogen III => Precorrin 2. 2 S-Adenosyl-L-methionine + Uroporphyrinogen III <=> 2 S-Adenosyl-L-homocysteine + Precorrin 2 (R03194, EC 2.1.1.107). Catalysed by uroporphyrin-III C-methyltransferase / precorrin-2 dehydrogenase / sirohydrochlorin ferrochelatase: cysG (RIN69_01680), cysG (RIN69_17765); uroporphyrin-III C-methyltransferase: cobA (RIN69_10315); uroporphyrin-III C-methyltransferase: hemX (RIN69_21325).
Step 7: Precorrin 2 => Sirohydrochlorin. Precorrin 2 + NAD+ <=> Sirohydrochlorin + NADH + H+ (R03947, EC 1.3.1.76). Catalysed by uroporphyrin-III C-methyltransferase / precorrin-2 dehydrogenase / sirohydrochlorin ferrochelatase: cysG.
Step 8: Sirohydrochlorin => Siroheme. Siroheme + 2 H+ <=> Fe2+ + Sirohydrochlorin (R02864, EC 4.99.1.4). Catalysed by uroporphyrin-III C-methyltransferase / precorrin-2 dehydrogenase / sirohydrochlorin ferrochelatase: cysG.

## Further reactions
* Cob(II)yrinate a,c diamide => Adenosyl cobyrinate a,c diamide. 2 ATP + 2 Cob(II)yrinate a,c diamide + [Reduced NADPH---hemoprotein reductase] <=> 2 Triphosphate + 2 Adenosyl cobyrinate a,c diamide + [Oxidized NADPH---hemoprotein reductase] (R12184, EC 2.5.1.17). Catalysed by cob(I)alamin adenosyltransferase: cobO (RIN69_12500).
* Coproporphyrin III => Fe-coproporphyrin III. Fe-coproporphyrin III + 2 H+ <=> Coproporphyrin III + Fe2+ (R11329, EC 4.99.1.9). Catalysed by protoporphyrin/coproporphyrin ferrochelatase: hemH.
* Cob(I)yrinate a,c diamide => Adenosyl cobyrinate a,c diamide. Cob(I)yrinate a,c diamide + ATP <=> Adenosyl cobyrinate a,c diamide + Triphosphate (R05220, EC 2.5.1.17). Catalysed by cob(I)alamin adenosyltransferase: cobO.
* Uroporphyrinogen I => Coproporphyrinogen I. Uroporphyrinogen I <=> Coproporphyrinogen I + 4 CO2 (R04972, EC 4.1.1.37). Catalysed by uroporphyrinogen decarboxylase: hemE.
* Fe2+ => Fe3+. Oxygen + 4 Fe2+ + 4 H+ <=> 4 Fe3+ + 2 H2O (R00078, EC 1.16.3.1). Catalysed by bacterioferritin: bfr (RIN69_01915).
* Heme => Heme O. Heme + H2O + trans,trans-Farnesyl diphosphate <=> Heme O + Diphosphate (R07411, EC 2.5.1.141). Catalysed by heme o synthase: cyoE (RIN69_05570).
* Cob(I)alamin => Cobamide coenzyme. ATP + Cob(I)alamin <=> Triphosphate + Cobamide coenzyme (R01492, EC 2.5.1.17). Catalysed by cob(I)alamin adenosyltransferase: cobO.
* Cobinamide => Adenosyl cobinamide. ATP + Cobinamide <=> Triphosphate + Adenosyl cobinamide (R07268, EC 2.5.1.17). Catalysed by cob(I)alamin adenosyltransferase: cobO.

## Modules complete in this genome
* Heme biosynthesis, plants and bacteria, glutamate => heme (M00121)
* Siroheme biosynthesis, glutamyl-tRNA => siroheme (M00846)
